A KEGG organism pathway
Organism: Yersinia canariae (Prokaryotes > Bacteria > Enterobacteria > Yersinia)
Genes are placed on KEGG's reference pathway by orthology. The organism may not use every step.
Only part of this genome's gene assignments is listed here.

Reactions
* sn-Glycerol 3-phosphate => 1-Acyl-sn-glycerol 3-phosphate. sn-Glycerol 3-phosphate + Acyl-CoA <=> 1-Acyl-sn-glycerol 3-phosphate + CoA (R00851, EC 2.3.1.15). Catalysed by glycerol-3-phosphate O-acyltransferase: plsB (F0T03_19865).
* Glycerol => sn-Glycerol 3-phosphate. ATP + Glycerol <=> ADP + sn-Glycerol 3-phosphate (R00847, EC 2.7.1.30). Catalysed by glycerol kinase: glpK (F0T03_00500).
* Acyl phosphate + sn-Glycerol 3-phosphate => 1-Acyl-sn-glycerol 3-phosphate. Acyl phosphate + sn-Glycerol 3-phosphate <=> 1-Acyl-sn-glycerol 3-phosphate + Orthophosphate (R12241, EC 2.3.1.275). Catalysed by acyl phosphate:glycerol-3-phosphate acyltransferase: plsY (F0T03_18820).
* Glycerol <=> Glycerone. Glycerol + NAD+ <=> Glycerone + NADH + H+ (R01034, EC 1.1.1.6). Catalysed by glycerol dehydrogenase: F0T03_03310.
* Glycerone => Glycerone phosphate. Phosphoenolpyruvate + Glycerone <=> Pyruvate + Glycerone phosphate (R01012, EC 2.7.1.121). Catalysed by phosphoenolpyruvate---glycerone phosphotransferase subunit DhaK: dhaK (F0T03_03315); phosphoenolpyruvate---glycerone phosphotransferase subunit DhaL: dhaL (F0T03_03320); phosphoenolpyruvate---glycerone phosphotransferase subunit DhaM: dhaM (F0T03_03325).
* D-Glycerate => 2-Phospho-D-glycerate. D-Glycerate + ATP <=> 2-Phospho-D-glycerate + ADP (R08572, EC 2.7.1.165). Catalysed by glycerate 2-kinase: F0T03_02265.
* Glycerol <=> D-Glyceraldehyde. Glycerol + NADP+ <=> D-Glyceraldehyde + NADPH + H+ (R01041, EC 1.1.1.2). Catalysed by alcohol dehydrogenase (NADP+): F0T03_19215.
* Acyl-[acyl-carrier protein] => Acyl phosphate. Acyl-[acyl-carrier protein] + Orthophosphate <=> Acyl phosphate + Acyl-carrier protein (R12240, EC 2.3.1.274). Catalysed by phosphate acyltransferase: plsX (F0T03_09010).

This pathway is Glycerolipid metabolism - Yersinia canariae.
KEGG pathway yca00561
Class: Metabolism > Lipid metabolism
